Organism: Sphingomonas suaedae. Proteins placed by automatic annotation (unreviewed entries).

Sub-pathway: AMP from IMP
Step 1 of 2: adenylosuccinate synthase (EC 6.3.4.4). Genes: purA (FPZ54_17300, A0A518RJF2)
  IMP + L-aspartate + GTP = N(6)-(1,2-dicarboxyethyl)-AMP + GDP + phosphate + 2 H(+) [RHEA:15753]
Step 2 of 2: adenylosuccinate lyase (EC 4.3.2.2). Genes: FPZ54_10295 (A0A518RG00)
  (2S)-2-[5-amino-1-(5-phospho-beta-D-ribosyl)imidazole-4-carboxamido]succinate = 5-amino-1-(5-phospho-beta-D-ribosyl)imidazole-4-carboxamide + fumarate [RHEA:23920]
  N(6)-(1,2-dicarboxyethyl)-AMP = fumarate + AMP [RHEA:16853]

Pathway: AMP biosynthesis via de novo pathway (purine metabolism) in Sphingomonas suaedae.
